A KEGG organism pathway
Organism: Pseudonaja textilis (eastern brown snake) (Eukaryotes > Animals > Reptiles > Squamata)
Derived from the reference map by orthology, which does not show that the pathway is active here.

Interactions and regulation (reference wiring, genes placed by orthology)
Key: -> activation, -| inhibition, => induced expression, =| repressed expression, --- binding, -+- dissociation, ..> indirect effect, -/- lost interaction, ... state change.
DNASE2 -| DNA (indirect effect)
DNA -> RIGI (indirect effect)
DNA -> DDX41
RIGI -> MAVS
MAVS -> NFKB1/RELA (indirect effect)
NFKB1/RELA => IL6
SAMHD1 -| DNA (indirect effect)
TBK1 --- IRF3; IRF7
IRF7 => 113447915 [IFNA]/113448051 [IFNA]
IRF3 => 113447915 [IFNA]/113448051 [IFNA]
RIPK3 -> MLKL
RIPK1 -> IKBKG/CHUK/IKBKB (phosphorylation)
IKBKG/CHUK/IKBKB phosphorylates NFKBIB/NFKBIA
NFKBIB/NFKBIA -+- NFKB1/RELA
NFKB1/RELA => 113441513 [CCL4]; 113446337 [CCL5]/113452173 [CCL5]
113441504 [CASP1] -> IL1B; 113441947 [IL18]
CASP3/CASP7/113447704 [CASP7] -> GSDME

Genes
DNASE2 (113446931): deoxyribonuclease-2-alpha isoform X1 [K01158; EC 3.1.22.1]
113441504: caspase 1 [K01370; EC 3.4.22.36]
CASP3 (113434641): caspase-3 [K02187; EC 3.4.22.56]
FADD (113440349): FAS-associated death domain protein [K02373]
NFKB1 (113434817): nuclear factor NF-kappa-B p105 subunit [K02580]
NFKBIB (113445926): NF-kappa-B inhibitor beta [K02581]
RIPK1 (113445709): receptor-interacting serine/threonine-protein kinase 1 [K02861; EC 2.7.11.1]
POLR2L (113440368): DNA-directed RNA polymerases I, II, and III subunit RPABC5 [K03007]
113443681: DNA-directed RNA polymerases I, II, and III subunit RPABC5 [K03007]
POLR2K (113438221): DNA-directed RNA polymerases I, II, and III subunit RPABC4 [K03009]
POLR2E (113435244): DNA-directed RNA polymerases I, II, and III subunit RPABC1 [K03013]
POLR2F (113433470): DNA-directed RNA polymerases I, II, and III subunit RPABC2 [K03014]
POLR2H (113448260): DNA-directed RNA polymerases I, II, and III subunit RPABC3 [K03016]
POLR3A (113443036): DNA-directed RNA polymerase III subunit RPC1 [K03018; EC 2.7.7.6]
POLR3K (113438908): DNA-directed RNA polymerase III subunit RPC11 [K03019]
113437831: DNA-directed RNA polymerases I and III subunit RPAC2 [K03020]
POLR3B (113432933): DNA-directed RNA polymerase III subunit RPC2 [K03021; EC 2.7.7.6]
POLR3H (113434648): DNA-directed RNA polymerase III subunit RPC8 [K03022]
POLR3C (113450572): DNA-directed RNA polymerase III subunit RPC3 [K03023]
POLR3GL (113447483): DNA-directed RNA polymerase III subunit RPC7 [K03024]
POLR3F (113448131): DNA-directed RNA polymerase III subunit RPC6 [K03025]
POLR1C (113433156): DNA-directed RNA polymerases I and III subunit RPAC1 [K03027]
CASP7 (113439116): caspase 7 [K04397; EC 3.4.22.60]
113447704: caspase 7 [K04397; EC 3.4.22.60]
CHUK (113449389): inhibitor of nuclear factor kappa-B kinase subunit alpha [K04467; EC 2.7.11.10]
IL1B (113445875): interleukin-1 beta [K04519]
NFKBIA (113443130): NF-kappa-B inhibitor alpha [K04734]
RELA (113446671): transcription factor p65 isoform X1 [K04735]
IL6 (113440061): interleukin-6 [K05405]
TBK1 (113436017): serine/threonine-protein kinase TBK1 isoform X1 [K05410; EC 2.7.11.10]
IRF3 (113442936): interferon regulatory factor 3 isoform X1 [K05411]
113447915: interferon alpha-21-like [K05414]
113448051: interferon epsilon-like [K05414]
113441947: interleukin-18-like isoform X1 [K05482]
IKBKB (113445889): inhibitor of nuclear factor kappa-B kinase subunit beta [K07209; EC 2.7.11.10]
IKBKG (113443435): NF-kappa-B essential modulator isoform X1 [K07210]
RIPK3 (113450843): receptor-interacting serine/threonine-protein kinase 3 [K08847; EC 2.7.11.1]
MLKL (113445285): mixed lineage kinase domain-like [K08849; EC 2.7.11.1]
IRF7 (113440313): interferon regulatory factor 7 isoform X1 [K09447]
113446337: C-C motif chemokine 5-like [K12499]
113452173: C-C motif chemokine 5-like isoform X1 [K12499]
RIGI (113444625): ATP-dependent RNA helicase DDX58 [K12646; EC 5.6.2.6]
MAVS (113448301): mitochondrial antiviral-signaling protein [K12648]
PYCARD (113452774): apoptosis-associated speck-like protein containing a CARD isoform X1 [K12799]
113441513: C-C motif chemokine 4-like [K12964]
DDX41 (113455059): ATP-dependent RNA helicase DDX41 [K13116; EC 5.6.2.7]
G3BP1 (113433830): Ras GTPase-activating protein-binding protein 1 [K17265; EC 5.6.2.5, 5.6.2.3]
GSDME (113440177): gasdermin-E [K22146]
SAMHD1 (113434470): deoxynucleoside triphosphate triphosphohydrolase SAMHD1 [K22544; EC 3.1.5.-]

This pathway is Cytosolic DNA-sensing pathway - Pseudonaja textilis (eastern brown snake).
KEGG pathway ptex04623
Class: Organismal Systems > Immune system
